Pentose and glucuronate interconversions in Tetrapisispora phaffii
Subsystem of ecModel (Yeast-Species-GEMs, ec_Tetrapisispora_phaffii_GEM), a genome-scale metabolic model of Tetrapisispora phaffii. It holds 16 reactions and 11 genes.

- D-glyceraldehyde + H+ + NADPH → glycerol + NADP(+) in the cytoplasm. alcohol dehydrogenase (glycerol, NADP) (EC 1.1.1.-, 1.1.1.21), encoded by YPR1 [YDR368W] or GRE3 [G8BYE3_TETPH].
- 2-methylbutanal + H+ + NADPH → 2-methylbutanol + NADP(+) in the cytoplasm. aldehyde dehydrogenase (2-methylbutanol, NADP) (EC 1.1.1.-, 1.1.1.2), encoded by ADH7 [G8BVA9_TETPH] or YPR1 [YDR368W] or ADH6 [YMR318C].
- H+ + NADPH + phenylacetaldehyde → 2-phenylethanol + NADP(+) in the cytoplasm. aldehyde dehydrogenase (2-phenylethanol, NADP) (EC 1.1.1.2), encoded by ADH7 [G8BVA9_TETPH] or ADH6 [YMR318C].
- 3-methylbutanal + H+ + NADPH → isoamylol + NADP(+) in the cytoplasm. aldehyde dehydrogenase (isoamyl alcohol, NADP) (EC 1.1.1.2), encoded by ADH7 [G8BVA9_TETPH] or ADH6 [YMR318C].
- H+ + isobutyraldehyde + NADPH → isobutanol + NADP(+) in the cytoplasm. aldehyde dehydrogenase (isobutyl alcohol, NADP) (EC 1.1.1.2), encoded by ADH7 [G8BVA9_TETPH] or ADH6 [YMR318C].
- H+ + L-arabinose + NADPH → L-arabinitol + NADP(+) in the cytoplasm. arabinose reductase (EC 1.1.1.-, 1.1.1.21), encoded by GRE3 [G8BYE3_TETPH].
- D-glucitol + NAD → D-fructose + H+ + NADH in the cytoplasm. D-sorbitol dehydrogenase (D-fructose producing) (EC 1.1.1.14), encoded by SOR1 [YJR159W].
- H+ + methylglyoxal + NADPH → (S)-lactaldehyde + NADP(+) in the cytoplasm. L-lactaldehyde:NADP+ 1-oxidoreductase (EC 1.1.1.-, 1.1.1.21, 1.1.1.265, 1.1.1.283), encoded by Tetrapisispora_phaffii@Seq_3684 or GRE3 [G8BYE3_TETPH] or GRE2 [YOL151W].
- L-glucitol + NAD → H+ + L-sorbose + NADH in the cytoplasm. L-sorbitol dehydrogenase (L-sorbose-producing) (EC 1.1.1.14), encoded by SOR1 [YJR159W].
- D-xylose + H+ + NADPH → NADP(+) + xylitol in the cytoplasm. xylose reductase (EC 1.1.1.-, 1.1.1.21), encoded by GRE3 [G8BYE3_TETPH].
- NAD + xylitol → D-xylulose + H+ + NADH in the cytoplasm. xylitol dehydrogenase (D-xyulose-forming) (EC 1.1.1.9), encoded by XYL2 [YLR070C].
- ATP + D-xylulose → ADP + D-xylulose 5-phosphate + H+ in the cytoplasm. xylulokinase (EC 2.7.1.17), encoded by XKS1 [G8BMH9_TETPH].
- D-xylulose 5-phosphate + 2.1368e-07 prot_G8BPQ8 → D-ribulose 5-phosphate in the cytoplasm. ribulose 5-phosphate 3-epimerase (reversible) (No1), encoded by RPE1 [G8BPQ8_TETPH].
- D-ribulose 5-phosphate + 2.1368e-07 prot_G8BPQ8 → D-xylulose 5-phosphate in the cytoplasm. ribulose 5-phosphate 3-epimerase (No1), encoded by RPE1 [G8BPQ8_TETPH].
- D-glucose 1-phosphate + H+ + UTP + 6.9444e-06 prot_G8BQR5 → diphosphate + UDP-D-glucose in the cytoplasm. UTP-glucose-1-phosphate uridylyltransferase (No1), encoded by UGP1 [G8BQR5_TETPH].
- diphosphate + UDP-D-glucose + 4.3745e-05 prot_G8BQR5 → D-glucose 1-phosphate + H+ + UTP in the cytoplasm. UTP-glucose-1-phosphate uridylyltransferase (reversible) (No1), encoded by UGP1 [G8BQR5_TETPH].

Genes: YPR1, GRE3, ADH7, ADH6, SOR1, Tetrapisispora_phaffii@Seq_3684, GRE2, XYL2, XKS1, RPE1, UGP1